Organism: Actinomadura chibensis. Proteins placed by automatic annotation (unreviewed entries).

Other members. Genes: FXF69_01600 (A0A5D0NTJ8)

Pathway: UDP-alpha-D-xylose biosynthesis (nucleotide-sugar biosynthesis) in Actinomadura chibensis.
